One subsystem of EMBL GEMs Chitinophaga jiangningensis DSM 27406, a genome-scale metabolic model of Chitinophaga jiangningensis DSM 27406: 3 reactions and 1 gene.
The model file names no subsystems; reactions are grouped by the subsystem or pathway that their identifiers have in BiGG, VMH, KEGG or MetaCyc, so a group may be only a fragment of its pathway.

reaction | equation | compartment | EC | gene rule | PMID
Quinon:iron(III) oxidoreductase | 2 Fe3+ [extracellular space] + Ubiquinol [cytosol] => 2 Fe2+ [extracellular space] + 2 H+ [extracellular space] + Ubiquinone [cytosol] | several | - | - | -
Flavodoxin : nadp reductase | 2 Flavodoxin reduced + H+ + Nicotinamide adenine dinucleotide - reduced + 2 Nicotinamide adenine dinucleotide phosphate <=> 2 Flavodoxin semi oxidized + Nicotinamide adenine dinucleotide + 2 Nicotinamide adenine dinucleotide phosphate - reduced | cytosol | - | - | -
NADH dehydrogenase | 3 H+ [cytosol] + Nicotinamide adenine dinucleotide - reduced [cytosol] + Ubiquinone [cytosol] => Nicotinamide adenine dinucleotide [cytosol] + 2 H+ [extracellular space] + Ubiquinol [cytosol] | several | - | WP_073077738.1 | -

Subsystem: Energy Metabolism